Cell cycle organisation > mitosis and meiosis > metaphase to anaphase transition > Anaphase-Promoting Complex/Cyclosome (APC/C)-dependent ubiquitination > APC/C E3 ubiquitin protein ligase complex > arc lamp subcomplex
Brassica napus, MapMan bin assignment (PLAZA 5.0)

Identifier: 13.3.3.1.1.2
Parent bin: Cell cycle organisation > mitosis and meiosis > metaphase to anaphase transition > Anaphase-Promoting Complex/Cyclosome (APC/C)-dependent ubiquitination > APC/C E3 ubiquitin protein ligase complex
Child terms with annotated genes: Cell cycle organisation > mitosis and meiosis > metaphase to anaphase transition > Anaphase-Promoting Complex/Cyclosome (APC/C)-dependent ubiquitination > APC/C E3 ubiquitin protein ligase complex > arc lamp subcomplex > component APC3 (4); Cell cycle organisation > mitosis and meiosis > metaphase to anaphase transition > Anaphase-Promoting Complex/Cyclosome (APC/C)-dependent ubiquitination > APC/C E3 ubiquitin protein ligase complex > arc lamp subcomplex > component APC6 (3); Cell cycle organisation > mitosis and meiosis > metaphase to anaphase transition > Anaphase-Promoting Complex/Cyclosome (APC/C)-dependent ubiquitination > APC/C E3 ubiquitin protein ligase complex > arc lamp subcomplex > component APC7 (2); Cell cycle organisation > mitosis and meiosis > metaphase to anaphase transition > Anaphase-Promoting Complex/Cyclosome (APC/C)-dependent ubiquitination > APC/C E3 ubiquitin protein ligase complex > arc lamp subcomplex > component APC8 (4)

Cell cycle organisation > mitosis and meiosis > metaphase to anaphase transition > Anaphase-Promoting Complex/Cyclosome (APC/C)-dependent ubiquitination > APC/C E3 ubiquitin protein ligase complex > arc lamp subcomplex > component APC3 (4):
- A05p33220
- A07p00650
- C05p50180
- C07p01500

Cell cycle organisation > mitosis and meiosis > metaphase to anaphase transition > Anaphase-Promoting Complex/Cyclosome (APC/C)-dependent ubiquitination > APC/C E3 ubiquitin protein ligase complex > arc lamp subcomplex > component APC6 (3):
A07p43980, C03p92750, C06p52650

Cell cycle organisation > mitosis and meiosis > metaphase to anaphase transition > Anaphase-Promoting Complex/Cyclosome (APC/C)-dependent ubiquitination > APC/C E3 ubiquitin protein ligase complex > arc lamp subcomplex > component APC7 (2):
- A05p07190
- C04p08600

Cell cycle organisation > mitosis and meiosis > metaphase to anaphase transition > Anaphase-Promoting Complex/Cyclosome (APC/C)-dependent ubiquitination > APC/C E3 ubiquitin protein ligase complex > arc lamp subcomplex > component APC8 (4):
C08p23030, C01p31930, A01p25460, A06p19550
